A KEGG organism pathway
Organism: Sphingopyxis sp. J-6 (Prokaryotes > Bacteria > Alphaproteobacteria > Sphingopyxis)
Projected from a reference pathway through KEGG orthologs, so not all of it need apply to this organism.

## Reaction sequence 1
1) L-Aspartate => 4-Phospho-L-aspartate. ATP + L-Aspartate <=> ADP + 4-Phospho-L-aspartate (R00480, EC 2.7.2.4). Catalysed by aspartate kinase: V6U71_04365.
2) 4-Phospho-L-aspartate => L-Aspartate 4-semialdehyde. L-Aspartate 4-semialdehyde + Orthophosphate + NADP+ <=> 4-Phospho-L-aspartate + NADPH + H+ (R02291, EC 1.2.1.11). Catalysed by aspartate-semialdehyde dehydrogenase: V6U71_16825.
3) L-Aspartate 4-semialdehyde => (2S,4S)-4-Hydroxy-2,3,4,5-tetrahydrodipicolinate. L-Aspartate 4-semialdehyde + Pyruvate <=> (2S,4S)-4-Hydroxy-2,3,4,5-tetrahydrodipicolinate + H2O (R10147, EC 4.3.3.7). Catalysed by 4-hydroxy-tetrahydrodipicolinate synthase: dapA (V6U71_06680).
4) (2S,4S)-4-Hydroxy-2,3,4,5-tetrahydrodipicolinate => 2,3,4,5-Tetrahydrodipicolinate. 2,3,4,5-Tetrahydrodipicolinate + NAD+ + H2O <=> (2S,4S)-4-Hydroxy-2,3,4,5-tetrahydrodipicolinate + NADH + H+ (R04198, EC 1.17.1.8). Catalysed by 4-hydroxy-tetrahydrodipicolinate reductase: dapB (V6U71_21860). Alternatively: 2,3,4,5-Tetrahydrodipicolinate + NADP+ + H2O <=> (2S,4S)-4-Hydroxy-2,3,4,5-tetrahydrodipicolinate + NADPH + H+ (R04199, EC 1.17.1.8). Catalysed by 4-hydroxy-tetrahydrodipicolinate reductase: dapB.
5) 2,3,4,5-Tetrahydrodipicolinate => N-Succinyl-2-L-amino-6-oxoheptanedioate. Succinyl-CoA + 2,3,4,5-Tetrahydrodipicolinate + H2O <=> CoA + N-Succinyl-2-L-amino-6-oxoheptanedioate (R04365, EC 2.3.1.117). Catalysed by 2,3,4,5-tetrahydropyridine-2,6-dicarboxylate N-succinyltransferase: dapD (V6U71_20085).
6) N-Succinyl-2-L-amino-6-oxoheptanedioate <=> N-Succinyl-LL-2,6-diaminoheptanedioate. N-Succinyl-LL-2,6-diaminoheptanedioate + 2-Oxoglutarate <=> N-Succinyl-2-L-amino-6-oxoheptanedioate + L-Glutamate (R04475, EC 2.6.1.17). Catalysed by acetylornithine/N-succinyldiaminopimelate aminotransferase: V6U71_10670; N-succinyldiaminopimelate aminotransferase: V6U71_02515.
7) N-Succinyl-LL-2,6-diaminoheptanedioate => LL-2,6-Diaminoheptanedioate. N-Succinyl-LL-2,6-diaminoheptanedioate + H2O <=> Succinate + LL-2,6-Diaminoheptanedioate (R02734, EC 3.5.1.18). Catalysed by succinyl-diaminopimelate desuccinylase: dapE (V6U71_00045).
8) LL-2,6-Diaminoheptanedioate <=> meso-2,6-Diaminoheptanedioate (R02735, EC 5.1.1.7). Catalysed by diaminopimelate epimerase: dapF (V6U71_16895).
9) meso-2,6-Diaminoheptanedioate => L-Lysine. meso-2,6-Diaminoheptanedioate <=> L-Lysine + CO2 (R00451, EC 4.1.1.20). Catalysed by diaminopimelate decarboxylase: lysA (V6U71_02505), V6U71_14385.

## Further reactions
  meso-2,6-Diaminoheptanedioate => UDP-N-acetylmuramoyl-L-alanyl-gamma-D-glutamyl-meso-2,6-diaminopimelate. ATP + UDP-N-acetylmuramoyl-L-alanyl-D-glutamate + meso-2,6-Diaminoheptanedioate <=> ADP + Orthophosphate + UDP-N-acetylmuramoyl-L-alanyl-gamma-D-glutamyl-meso-2,6-diaminopimelate (R02788, EC 6.3.2.13). Catalysed by UDP-N-acetylmuramoyl-L-alanyl-D-glutamate--2,6-diaminopimelate ligase: V6U71_05495.
  UDP-N-acetylmuramoyl-L-alanyl-gamma-D-glutamyl-meso-2,6-diaminopimelate => UDP-N-acetylmuramoyl-L-alanyl-D-glutamyl-6-carboxy-L-lysyl-D-alanyl-D-alanine. ATP + UDP-N-acetylmuramoyl-L-alanyl-gamma-D-glutamyl-meso-2,6-diaminopimelate + D-Alanyl-D-alanine <=> ADP + Orthophosphate + UDP-N-acetylmuramoyl-L-alanyl-D-glutamyl-6-carboxy-L-lysyl-D-alanyl-D-alanine (R04617, EC 6.3.2.10). Catalysed by UDP-N-acetylmuramoyl-tripeptide--D-alanyl-D-alanine ligase: murF (V6U71_05500).
  L-Homoserine <=> L-Aspartate 4-semialdehyde. L-Homoserine + NAD+ <=> L-Aspartate 4-semialdehyde + NADH + H+ (R01773, EC 1.1.1.3). Catalysed by homoserine dehydrogenase: V6U71_19000.
  L-Homoserine <=> L-Aspartate 4-semialdehyde. L-Homoserine + NADP+ <=> L-Aspartate 4-semialdehyde + NADPH + H+ (R01775, EC 1.1.1.3). Catalysed by homoserine dehydrogenase: V6U71_19000.

The pathway described above: Lysine biosynthesis - Sphingopyxis sp. J-6
KEGG pathway spjj00300
Class: Metabolism > Amino acid metabolism

## Modules complete in this genome
  Lysine biosynthesis, succinyl-DAP pathway, aspartate => lysine (M00016)
